very long chain fatty acid biosynthesis II

Organism: Zea mays Oh43
Source: MaizeGDB_E2P2_Oh43 E2P2 pathway table (computationally predicted pathway/genome database)

Steps:
1. stearoyl-CoA + malonyl-CoA + H+ => 3-oxoicosanoyl-CoA + CO2 + coenzyme A (EC 2.3.1.199; RXN-13294)
   enzyme: very-long-chain 3-oxoacyl-CoA synthase, encoded by Zm00039ab005130, Zm00039ab006390, Zm00039ab009270, Zm00039ab010880, Zm00039ab019010, Zm00039ab027200, Zm00039ab046840, Zm00039ab048640, Zm00039ab054610, Zm00039ab057520, Zm00039ab071290, Zm00039ab135210, Zm00039ab164640, Zm00039ab164670, Zm00039ab169640, Zm00039ab181180, Zm00039ab185460, Zm00039ab194250, Zm00039ab227800, Zm00039ab245940, Zm00039ab258870, Zm00039ab264140, Zm00039ab286100, Zm00039ab302090, Zm00039ab302480, Zm00039ab317040, Zm00039ab325610, Zm00039ab349330, Zm00039ab351440, Zm00039ab387970, Zm00039ab393670, Zm00039ab400160, Zm00039ab406800, Zm00039ab407930, Zm00039ab409850, Zm00039ab409870, Zm00039ab422840
2. 3-oxoicosanoyl-CoA + NADPH + H+ => (3R)-3-hydroxy-arachidoyl-CoA + NADP+ (EC 1.1.1.330; RXN-13298)
   enzyme: very-long-chain 3-oxoacyl-CoA reductase, encoded by Zm00039ab001130, Zm00039ab017620, Zm00039ab023180, Zm00039ab124970, Zm00039ab187770, Zm00039ab205650, Zm00039ab251530, Zm00039ab313650, Zm00039ab386360, Zm00039ab389100, Zm00039ab399850, Zm00039ab429930
3. (3R)-3-hydroxy-arachidoyl-CoA => trans-arachido-2-enoyl-CoA + H2O (EC 4.2.1.134; RXN-13302)
   enzyme: very-long-chain (3R)-3-hydroxyacyl-CoA dehydratase, encoded by Zm00039ab125060, Zm00039ab343020, Zm00039ab359190
4. trans-arachido-2-enoyl-CoA + NADPH + H+ => arachidoyl-CoA + NADP+ (EC 1.3.1.93; RXN-13306)
   enzyme: very-long-chain enoyl-CoA reductase, encoded by Zm00039ab306430, Zm00039ab343010
5. arachidoyl-CoA + malonyl-CoA + H+ => 3-oxo-behenoyl-CoA + CO2 + coenzyme A (EC 2.3.1.199; RXN-13295)
   no enzyme is linked to this step in the database
6. 3-oxo-behenoyl-CoA + NADPH + H+ => (3R)-3-hydroxy-behenoyl-CoA + NADP+ (EC 1.1.1.330; RXN-13299)
   no enzyme is linked to this step in the database
7. (3R)-3-hydroxy-behenoyl-CoA => trans-docos-2-enoyl-CoA + H2O (EC 4.2.1.134; RXN-13303)
   no enzyme is linked to this step in the database
8. trans-docos-2-enoyl-CoA + NADPH + H+ => docosanoyl-CoA + NADP+ (EC 1.3.1.93; RXN-13307)
   no enzyme is linked to this step in the database
9. docosanoyl-CoA + malonyl-CoA + H+ => 3-oxo-lignoceroyl-CoA + CO2 + coenzyme A (EC 2.3.1.199; RXN-13297)
   no enzyme is linked to this step in the database
10. 3-oxo-lignoceroyl-CoA + NADPH + H+ => (3R)-3-hydroxy-lignoceroyl-CoA + NADP+ (EC 1.1.1.330; RXN-13300)
   no enzyme is linked to this step in the database
11. (3R)-3-hydroxy-lignoceroyl-CoA => trans-lignocer-2-enoyl-CoA + H2O (EC 4.2.1.134; RXN-13304)
   no enzyme is linked to this step in the database
12. trans-lignocer-2-enoyl-CoA + NADPH + H+ => lignoceroyl-CoA + NADP+ (EC 1.3.1.93; RXN-13308)
   no enzyme is linked to this step in the database
13. lignoceroyl-CoA + malonyl-CoA + H+ => 3-oxo-cerotoyl-CoA + CO2 + coenzyme A (EC 2.3.1.199; RXN-13296)
   no enzyme is linked to this step in the database
14. 3-oxo-cerotoyl-CoA + NADPH + H+ => (3R)-3-hydroxy-cerotoyl-CoA + NADP+ (EC 1.1.1.330; RXN-13301)
   no enzyme is linked to this step in the database
15. (3R)-3-hydroxy-cerotoyl-CoA => trans-cerot-2-enoyl-CoA + H2O (EC 4.2.1.134; RXN-13305)
   no enzyme is linked to this step in the database
16. trans-cerot-2-enoyl-CoA + NADPH + H+ => cerotoyl-CoA + NADP+ (EC 1.3.1.93; RXN-13309)
   no enzyme is linked to this step in the database

Genes (54): Zm00039ab005130, Zm00039ab006390, Zm00039ab009270, Zm00039ab010880, Zm00039ab019010, Zm00039ab027200, Zm00039ab046840, Zm00039ab048640, Zm00039ab054610, Zm00039ab057520, Zm00039ab071290, Zm00039ab135210, Zm00039ab164640, Zm00039ab164670, Zm00039ab169640, Zm00039ab181180, Zm00039ab185460, Zm00039ab194250, Zm00039ab227800, Zm00039ab245940, Zm00039ab258870, Zm00039ab264140, Zm00039ab286100, Zm00039ab302090, Zm00039ab302480, Zm00039ab317040, Zm00039ab325610, Zm00039ab349330, Zm00039ab351440, Zm00039ab387970, Zm00039ab393670, Zm00039ab400160, Zm00039ab406800, Zm00039ab407930, Zm00039ab409850, Zm00039ab409870, Zm00039ab422840, Zm00039ab001130, Zm00039ab017620, Zm00039ab023180, Zm00039ab124970, Zm00039ab187770, Zm00039ab205650, Zm00039ab251530, Zm00039ab313650, Zm00039ab386360, Zm00039ab389100, Zm00039ab399850, Zm00039ab429930, Zm00039ab125060, Zm00039ab343020, Zm00039ab359190, Zm00039ab306430, Zm00039ab343010

Identifier: PWY-7036
Synonyms: cerotate biosynthesis; hexacosanoate biosynthesis
Pathway class: Fatty Acid Biosynthesis
Linked pathways: stearoyl-CoA -> stearate biosynthesis; cerotoyl-CoA -> sphingolipid biosynthesis (yeast)
Evidence in the reference record: computational

Summary (from the reference record of this pathway):
General Background Fatty acids are carboxylic acids with a long unbranched aliphatic tail. Even though fatty acids derived from natural fats and oils are usually at least 8 carbon atoms long, carboxylic acids as short as n-butanoate (4 carbon atoms) are considered to be fatty acids. Fatty acids are often classified into four groups by their lengths: Short-chain fatty acids (SCFA) are fatty acids with aliphatic tails of fewer than six carbons. Medium-chain fatty acids (MCFA) are fatty acids with aliphatic tails of 6-12 carbons. Long-chain fatty acids (LCFA) are fatty acids with aliphatic tails of 13-21 carbons. Very-long-chain fatty acids (VLCFA) are fatty acids with aliphatic tails of 22 carbons or longer. Very-long-chain fatty acids are components of eukaryotic cells and are involved in many different physiological functions in different organisms. They are abundant in some tissues, for example as constituents of myelin in the brain or of storage triacylglycerols in plant seeds, and are components of plant cuticular waxes [PMID 14581464] (see cuticular wax biosynthesis), of sphingolipids [PMID 16730802], and of the lipid barrier of the skin. They are also involved in the pathways for protein trafficking and for the synthesis of the glycosylphostphatidylinositol (GPI) lipid anchor [PMID 16980694]. About This Pathway VLCFAs are synthesized in eukaryotes in the endoplasmic reticulum (ER) by a membrane-bound enzyme complex known as the elongase [PMID 10907783]. This complex catalyzes the sequential additions of C2 moieties from malonyl-CoA to preformed C18 acyl groups derived from the de novo fatty acid biosynthesis pathway. Each elongation cycle is composed of 4 reactions: condensation of a long-chain acyl-CoA and malonyl-CoA to form a 3-oxoacyl-CoA, reduction to a 3-hydroxyacyl-CoA, dehydration to a trans-2-enoyl-CoA, and a final reduction to yield a chain-elongated fatty acyl-CoA [PMID 16950653, 16564093]. While the reactions catalyzed by the elongase are similar to those of de novo fatty acid biosynthesis (see palmitate biosynthesis I (animals) and palmitate biosynthesis II (bacteria and plants)), there are several differences between the elongase complex and the fatty acid synthase (FAS) complex. In animals and yeast all of the functions of FAS are present in either one (mammals) or two (yeast) large multidomain subunits (see human fatty acid synthase and yeast fatty acid synthase). The elongase, on the other hand, is composed of four enzymes that catalyze independent reactions, similarly to the bacterial/plants FAS systems. In addition, the elongase always utilizes malonyl-CoA as the C2 donor unit, while FAS uses either malonyl-CoA (in yeast and animals) or amlonyl-[acp] in bacteria and plants. The elongase accepts long-chain fatty acids [usually palmitate(C16) or stearate (C18)] made by the cytosolic fatty acid synthase complex, and produces arachidate (C20), behenate (C22), lignocerate (C24), cerotate (26) or even longer acids. The four enzymes that form the elongase complex are very-long-chain 3-oxoacyl-CoA synthase or condensing enzyme [PMID 11341960], very-long-chain 3-oxoacyl-CoA reductase, very-long-chain 3-hydroxyacyl-CoA dehydratase and very-long-chain enoyl-CoA reductase. While only one enzyme catalyzes each of the last three reactions of the cycle (respectively), the first step (the condensation of the 2 carbons from malonyl-CoA to the nascent acyl-CoA) is catalyzed by several different enzymes, each of which has a different preference for its substrates (for example, in yeast both the ELO2 and ELO3 genes encode condensing enzymes that participate in the elongase complex). These enzymes, which are also the rate-limiting step in the cycle, thus determine the length of the final acyl-CoA produced by the complex they participate in [PMID 11113186].
